AGORA2 Gracilibacillus massiliensis DSM 29726: Lysine metabolism
Organism: Gracilibacillus massiliensis DSM 29726
9 reactions and 10 genes.
Reactions are grouped by the subsystem they have in other AGORA2 strains.

reaction | equation | compartment | EC | gene rule | PMID
Acetyl-L,L-diaminopimelate aminotransferase | 2-Oxoglutarate + N6-Acetyl-LL-2,6-diaminoheptanedioate <=> N Acetyl L 2 amino 6 oxopimelate + L-glutamate | cytoplasm | 2.6.1.- | BN3107_RS07330 | -
N-acetyl-L,L-diaminopimelate deacetylase irreversible | Water + N6-Acetyl-LL-2,6-diaminoheptanedioate => LL-2,6-Diaminoheptanedioate + Acetate | cytoplasm | - | BN3107_RS07370 | -
diaminopimelate epimerase | LL-2,6-Diaminoheptanedioate <=> meso-2,6-Diaminoheptanedioate | cytoplasm | 5.1.1.7 | BN3107_RS06745 | -
diaminopimelate decarboxylase | meso-2,6-Diaminoheptanedioate + proton => Carbon dioxide + L-lysine | cytoplasm | 4.1.1.20 | BN3107_RS10275 | -
dihydrodipicolinate synthase | L-Aspartate 4-semialdehyde + Pyruvate => 2,3-Dihydrodipicolinate + 2 Water + proton | cytoplasm | 4.3.3.7 | BN3107_RS11460 or BN3107_RS10930 or BN3107_RS10800 | -
dihydrodipicolinate reductase (NADPH) | 2,3-Dihydrodipicolinate + proton + Nicotinamide adenine dinucleotide phosphate - reduced => Nicotinamide adenine dinucleotide phosphate + 2,3,4,5-Tetrahydrodipicolinate | cytoplasm | 1.3.1.26 | BN3107_RS10615 | -
2,3,4,5-Tetrahydrodipicolinate:NAD+ oxidoreductase | Nicotinamide adenine dinucleotide + 2,3,4,5-Tetrahydrodipicolinate <=> 2,3-Dihydrodipicolinate + proton + Nicotinamide adenine dinucleotide - reduced | cytoplasm | - | BN3107_RS10615 | -
L-2-Amino-6-oxopimelate conversion to 2,3,4,5-Tetrahydrodipicolinate (spontaneous) | L-2-Amino-6-oxopimelate => Water + proton + 2,3,4,5-Tetrahydrodipicolinate | cytoplasm | - | - | -
succinyl-diaminopimelate desuccinylase | Water + N-Succinyl-LL-2,6-diaminoheptanedioate => LL-2,6-Diaminoheptanedioate + Succinate | cytoplasm | 3.5.1.18 | BN3107_RS10935 or BN3107_RS14280 | -

Genes: BN3107_RS07330, BN3107_RS07370, BN3107_RS10275, BN3107_RS06745, BN3107_RS10615, BN3107_RS11460, BN3107_RS10930, BN3107_RS10800, BN3107_RS10935, BN3107_RS14280